Organism: Ananas comosus
Source: MapMan bin assignment (PLAZA 5.0)

Kinase (1):
- LOC109721541 (pseudouridine kinase)

Monophosphate glycosylase (1):
Aco013849

MapMan bin: Nucleotide metabolism > pyrimidines > catabolism > pseudouridine catabolic pathway
Identifier: 6.2.4.7
Parent bin: Nucleotide metabolism > pyrimidines > catabolism
Child terms with annotated genes: Nucleotide metabolism > pyrimidines > catabolism > pseudouridine catabolic pathway > pseudouridine kinase (PUKI) (1); Nucleotide metabolism > pyrimidines > catabolism > pseudouridine catabolic pathway > pseudouridine monophosphate glycosylase (PUMY) (1)
